A KEGG organism pathway
Organism: Xanthomonas indica (Prokaryotes > Bacteria > other Gammaproteobacteria > Xanthomonas)
Projected from a reference pathway through KEGG orthologs, so not all of it need apply to this organism.
Only part of this genome's gene assignments is listed here.

Reaction sequence 1 (genes listed for only part of it):
1) L-Glutamate => 4-Aminobutanoate. Reaction R00261.
2) 4-Aminobutanoate <=> Succinate semialdehyde. 4-Aminobutanoate + 2-Oxoglutarate <=> Succinate semialdehyde + L-Glutamate (R01648, EC 2.6.1.19). Catalysed by 4-aminobutyrate aminotransferase / (S)-3-amino-2-methylpropionate transaminase / 5-aminovalerate transaminase: Q7W82_11625.
3) Succinate semialdehyde => Succinate. Succinate semialdehyde + NAD+ + H2O <=> Succinate + NADH + H+ (R00713, EC 1.2.1.16). Catalysed by succinate-semialdehyde dehydrogenase / glutarate-semialdehyde dehydrogenase: Q7W82_15720. Alternatively: Succinate semialdehyde + NADP+ + H2O <=> Succinate + NADPH + H+ (R00714, EC 1.2.1.16, 1.2.1.79). Catalysed by succinate-semialdehyde dehydrogenase / glutarate-semialdehyde dehydrogenase: Q7W82_15720.

Further reactions:
- Succinate <=> Fumarate. Quinone + Succinate <=> Hydroquinone + Fumarate (R02164, EC 1.3.5.1). Catalysed by succinate dehydrogenase flavoprotein subunit: sdhA (Q7W82_11345); succinate dehydrogenase cytochrome b subunit: sdhC (Q7W82_11335); succinate dehydrogenase membrane anchor subunit: sdhD (Q7W82_11340).
- Pyruvate => (S)-2-Acetolactate. (S)-2-Acetolactate + CO2 <=> 2 Pyruvate (R00226, EC 2.2.1.6). Catalysed by acetolactate synthase I/II/III large subunit: ilvG (Q7W82_18920).
- Crotonoyl-CoA <=> (S)-3-Hydroxybutanoyl-CoA. (S)-3-Hydroxybutanoyl-CoA <=> Crotonoyl-CoA + H2O (R03026, EC 4.2.1.150). Catalysed by short-chain-enoyl-CoA hydratase: Q7W82_15940.
- (R)-3-Hydroxybutanoyl-CoA <=> Poly-beta-hydroxybutyrate. n (R)-3-Hydroxybutanoyl-CoA <=> Poly-beta-hydroxybutyrate + n CoA (R04254, EC 2.3.1.304). Catalysed by poly[(R)-3-hydroxyalkanoate] polymerase subunit PhaE: phaE (Q7W82_13560).
- Poly-beta-hydroxybutyrate <=> (R)-3-((R)-3-Hydroxybutanoyloxy)butanoate. Poly-beta-hydroxybutyrate + H2O <=> Poly[(R)-3-hydroxybutanoate]x + (R)-3-((R)-3-Hydroxybutanoyloxy)butanoate (R05118, EC 3.1.1.75). Catalysed by poly(3-hydroxybutyrate) depolymerase: phaZ (Q7W82_16380).

The pathway described above: Butanoate metabolism - Xanthomonas indica
KEGG pathway xin00650
Class: Metabolism > Carbohydrate metabolism
